7,8-dihydroneopterin triphosphate biosynthesis in Swaminathania salitolerans

Class: Cofactor biosynthesis. Proteins placed by automatic annotation (unreviewed entries).

Sub-pathway: 7,8-dihydroneopterin triphosphate from GTP
Step 1 of 1: GTP cyclohydrolase I (EC 3.5.4.16). Genes: folE (SSA02_16830, A0A511BQC1)
  GTP + H2O = 7,8-dihydroneopterin 3'-triphosphate + formate + H(+) [RHEA:17473]
